RNA processing > pre-mRNA splicing > spliceosome-associated non-snRNP factor activities > SMU splicing factor complex
Selaginella moellendorffii, MapMan bin assignment (PLAZA 5.0)

Identifier: 16.2.6.10
Parent bin: RNA processing > pre-mRNA splicing > spliceosome-associated non-snRNP factor activities
Child terms with annotated genes: RNA processing > pre-mRNA splicing > spliceosome-associated non-snRNP factor activities > SMU splicing factor complex > component SMU1 (1); RNA processing > pre-mRNA splicing > spliceosome-associated non-snRNP factor activities > SMU splicing factor complex > component SMU2 (2)

RNA processing > pre-mRNA splicing > spliceosome-associated non-snRNP factor activities > SMU splicing factor complex > component SMU1 (1):
SMO119G0417

RNA processing > pre-mRNA splicing > spliceosome-associated non-snRNP factor activities > SMU splicing factor complex > component SMU2 (2):
SMO266G0005, SMO270G0035
